Organism: Spirodela polyrhiza
Source: MapMan bin assignment (PLAZA 5.0)

Genes assigned to this bin (1):
- Spipo29G0008800

MapMan bin: Lipid metabolism > fatty acid biosynthesis > fatty acid desaturation > electron supply > NADH:cytochrome-b5 reductase (CBR1)
Identifier: 5.1.7.1.1
Parent bin: Lipid metabolism > fatty acid biosynthesis > fatty acid desaturation > electron supply
